Protein homeostasis > proteolysis > serine-type peptidase activities > S1-class protease (Deg)
Oropetium thomaeum, MapMan bin assignment (PLAZA 5.0)

Identifier: 19.4.2.3
Parent bin: Protein homeostasis > proteolysis > serine-type peptidase activities

Genes assigned to this bin (9):
Ot_Chr10_g18256, Ot_Chr1_g04170, Ot_Chr1_g19260, Ot_Chr2_g15923, Ot_Chr5_g03433, Ot_Chr5_g03843, Ot_Chr5_g05078, Ot_Chr5_g15527, Ot_Chr6_g20698
